Cell cycle organisation > mitosis and meiosis > meiotic recombination > meiotic double strand break initiation > meiotic topoisomerase-VI complex > component a/SPO11
Setaria viridis, MapMan bin assignment (PLAZA 5.0)

Identifier: 13.3.5.2.1.1
Parent bin: Cell cycle organisation > mitosis and meiosis > meiotic recombination > meiotic double strand break initiation > meiotic topoisomerase-VI complex

Genes assigned to this bin (2):
- LOC117838218 (meiotic recombination protein SPO11-1)
- LOC117859731 (meiotic recombination protein SPO11-2)
